Purine metabolism in Komagataella pastoris (genes given as their S. cerevisiae orthologs)
Subsystem of ecModel (Yeast-Species-GEMs, ec_Komagataella_pastoris_GEM), a genome-scale metabolic model of Komagataella pastoris (genes given as their S. cerevisiae orthologs). It holds 122 reactions and 47 genes.

- H2O + oxygen + urate → hydrogen peroxide + 5-hydroxyisourate in the cytoplasm. urate:oxygen oxidoreductase (EC 1.7.3.3), encoded by PAS_chr2-2_0278.
- H2O + 5-hydroxyisourate → H+ + 5-hydroxy-2-oxo-4-ureido-2,5-dihydro-1H-imidazole-5-carboxylate in the cytoplasm. 5-hydroxyisourate amidohydrolase (EC 3.5.2.17), encoded by PAS_chr1-4_0329.
- 2 ammonium + carbon dioxide → 2 H+ + H2O + urea in the cytoplasm. Urea amidohydrolase (reversible) (EC 3.5.1.5), no gene assigned.
- 2 H+ + H2O + urea → 2 ammonium + carbon dioxide in the cytoplasm. Urea amidohydrolase (EC 3.5.1.5), no gene assigned.
- urea + ureidoglycolic acid + 3.7037e-07 prot_P25335 → allantoate + H2O in the cytoplasm. allantoate amidinohydrolase (reversible) (No1), encoded by DAL2.
- allantoate + H2O + 3.7037e-07 prot_P25335 → urea + ureidoglycolic acid in the cytoplasm. allantoate amidinohydrolase (No1), encoded by DAL2.
- 2 H+ + H2O + ureidoglycolic acid + 0.015432 prot_P32459 → 2 ammonium + carbon dioxide + glyoxylate in the cytoplasm. ureidoglycolate hydrolase (No1), encoded by DAL3.
- allantoate + H+ + 6.6138e-07 prot_P32375 → allantoin + H2O in the cytoplasm. allantoinase, reaction (reversible) (No1), encoded by DAL1.
- allantoin + H2O + 6.6138e-07 prot_P32375 → allantoate + H+ in the cytoplasm. allantoinase, reaction (No1), encoded by DAL1.
- 3',5'-cyclic dAMP + H2O + 4.1459e-05 prot_P06776 → dAMP + H+ in the cytoplasm. 3',5'-cyclic-nucleotide phosphodiesterase (No1), encoded by PDE2.
- 3',5'-cyclic IMP + H2O + 4.1459e-05 prot_P06776 → H+ + IMP in the cytoplasm. 3',5'-cyclic-nucleotide phosphodiesterase (No1), encoded by PDE2.
- H2O + IMP + 7.391e-07 prot_Q99312 → inosine + phosphate in the cytoplasm. 5'-nucleotidase (IMP) (No1), encoded by ISN1.
- inosine + phosphate + 9.9206e-09 prot_Q05788 → alpha-D-ribose 1-phosphate(2-) + hypoxanthine in the cytoplasm. inosine phosphorylase (No1), encoded by PNP1.
- alpha-D-ribose 1-phosphate(2-) → pmet_r_0907 in the cytoplasm. phosphopentomutase (arm), encoded by PGM1 or PRM15.
- 6.9793e-07 prot_P33401 + pmet_r_0907 → ribose-5-phosphate in the cytoplasm. phosphopentomutase (No1), encoded by PGM1.
- ATP + ribose-5-phosphate → pmet_r_0916 in the cytoplasm. phosphoribosylpyrophosphate synthetase (arm), encoded by (PRS1 and PRS4) or (PRS1 and PRS3) or (PRS4 and PRS5).
- pmet_r_0916 + 0.00042088 prot_P32895 + 0.00042088 prot_P38063 → AMP + H+ + PRPP in the cytoplasm. phosphoribosylpyrophosphate synthetase (No1), encoded by PRS1 and PRS4.
- adenine + PRPP + 2.9773e-05 prot_P49435 → AMP + diphosphate in the cytoplasm. adenine phosphoribosyltransferase (No1), encoded by APT1.
- guanine + PRPP + 3.6216e-06 prot_Q04178 → diphosphate + GMP in the cytoplasm. guanine phosphoribosyltransferase (No1), encoded by HPT1.
- ATP + GMP + 1.8519e-07 prot_P15454 → ADP + GDP in the cytoplasm. guanylate kinase (No1), encoded by GUK1.
- dATP + GMP + 1.8519e-07 prot_P15454 → dADP + GDP in the cytoplasm. guanylate kinase (GMP:dATP) (No1), encoded by GUK1.
- ATP + dADP + 1.3323e-07 prot_P36010 → ADP + dATP in the cytoplasm. nucleoside diphosphate kinase (No1), encoded by YNK1.
- dADP + GDP + 1.8519e-07 prot_P15454 → dATP + GMP in the cytoplasm. guanylate kinase (GMP:dATP) (reversible) (No1), encoded by GUK1.
- hypoxanthine + PRPP + 1.213e-05 prot_Q04178 → diphosphate + IMP in the cytoplasm. hypoxanthine phosphoribosyltransferase (Hypoxanthine) (No1), encoded by HPT1.
- GTP + IMP + L-aspartate + 5.0505e-05 prot_P80210 → adenylo-succinate + GDP + 2 H+ + phosphate in the cytoplasm. adenylosuccinate synthase (No1), encoded by ADE12.
- adenylo-succinate + 3.7037e-05 prot_Q05911 → AMP + fumarate in the cytoplasm. adenylosuccinate lyase (No1), encoded by ADE13.
- AMP + fumarate + 9.5785e-05 prot_Q05911 → adenylo-succinate in the cytoplasm. adenylosuccinate lyase (reversible) (No1), encoded by ADE13.
- H2O + IMP + NAD + 5.2411e-05 prot_P50094 → H+ + NADH + xanthosine-5-phosphate in the cytoplasm. IMP dehydrogenase (No1), encoded by IMD4.
- ATP + H2O + L-glutamine + xanthosine-5-phosphate + 9.1075e-05 prot_P38625 → AMP + diphosphate + GMP + 2 H+ + L-glutamate in the cytoplasm. GMP synthase (No1), encoded by GUA1.
- H2O + IMP + 3.23e-05 prot_P38009 → phosphoribosyl-formamido-carboxamide in the cytoplasm. inosine monophosphate cyclohydrolase (reversible) (No1), encoded by ADE17.
- phosphoribosyl-formamido-carboxamide + 3.23e-05 prot_P38009 → H2O + IMP in the cytoplasm. inosine monophosphate cyclohydrolase (No1), encoded by ADE17.
- phosphoribosyl-formamido-carboxamide + THF + 3.23e-05 prot_P38009 → 10-formyl-THF + AICAR in the cytoplasm. phosphoribosylaminoimidazolecarboxamide formyltransferase (reversible) (No1), encoded by ADE17.
- 10-formyl-THF + 5-phospho-ribosyl-glycineamide + 6.9444e-06 prot_P04161 → 5'-phosphoribosyl-N-formylglycineamide + H+ + THF in the cytoplasm. glycinamide ribotide transformylase (No1), encoded by ADE8.
- 5'-phosphoribosyl-N-formylglycineamide + ATP + H2O + L-glutamine + 0.0055556 prot_P38972 → 5'-phosphoribosyl-N-formylglycineamidine + ADP + H+ + L-glutamate + phosphate in the cytoplasm. 5'-phosphoribosylformyl glycinamidine synthetase (No1), encoded by ADE6.
- 5'-phosphoribosyl-N-formylglycineamidine + ATP + 3.9683e-05 prot_P07244 → 5'-phosphoribosyl-5-aminoimidazole + ADP + 2 H+ + phosphate in the cytoplasm. phopshoribosylaminoimidazole synthetase (No1), encoded by ADE57.
- 5'-phosphoribosyl-5-aminoimidazole + ATP + carbon dioxide + H2O + 3.6075e-06 prot_P21264 → ADP + H+ + phosphate + phosphoribosyl-carboxy-aminoimidazole in the cytoplasm. phosphoribosylaminoimidazole-carboxylase (No1), encoded by ADE2.
- ATP + L-aspartate + phosphoribosyl-carboxy-aminoimidazole + 3.5879e-06 prot_P27616 → 5'-phosphoribosyl-4-(N-succinocarboxamide)-5-aminoimidazole + ADP + H+ + phosphate in the cytoplasm. phosphoribosyl amino imidazolesuccinocarbozamide synthetase (No1), encoded by ADE1.
- 5'-phosphoribosyl-4-(N-succinocarboxamide)-5-aminoimidazole + 3.7037e-05 prot_Q05911 → AICAR + fumarate in the cytoplasm. adenylosuccinate lyase (AICAR) (No1), encoded by ADE13.
- 10-formyl-THF + AICAR + 3.23e-05 prot_P38009 → phosphoribosyl-formamido-carboxamide + THF in the cytoplasm. phosphoribosylaminoimidazolecarboxamide formyltransferase (No1), encoded by ADE17.
- H2O + L-glutamine + PRPP + 1.3355e-07 prot_P04046 → 5-phosphoribosylamine + diphosphate + L-glutamate in the cytoplasm. phosphoribosylpyrophosphate amidotransferase (No1), encoded by ADE4.
- 5-phosphoribosylamine + ATP + L-glycine + 3.9683e-05 prot_P07244 → 5-phospho-ribosyl-glycineamide + ADP + H+ + phosphate in the cytoplasm. phosphoribosylglycinamidine synthetase (No1), encoded by ADE57.
- pmet_r_0916 + 0.00042088 prot_P32895 + 0.00042088 prot_P38689 → AMP + H+ + PRPP in the cytoplasm. phosphoribosylpyrophosphate synthetase (No2), encoded by PRS1 and PRS3.
- pmet_r_0916 + 0.00042088 prot_P38063 + 0.00042088 prot_Q12265 → AMP + H+ + PRPP in the cytoplasm. phosphoribosylpyrophosphate synthetase (No3), encoded by PRS4 and PRS5.
- ribose-5-phosphate → pmet_r_0907_REV in the cytoplasm. phosphopentomutase (reversible) (arm), encoded by PGM1 or PRM15.
- 6.9793e-07 prot_P33401 + pmet_r_0907_REV → alpha-D-ribose 1-phosphate(2-) in the cytoplasm. phosphopentomutase (reversible) (No1), encoded by PGM1.
- alpha-D-ribose 1-phosphate(2-) + guanine + 1.7581e-06 prot_Q05788 → guanosine + phosphate in the cytoplasm. guanosine phosphorylase (reversible) (No1), encoded by PNP1.
- guanosine + phosphate + 3.171e-07 prot_Q05788 → alpha-D-ribose 1-phosphate(2-) + guanine in the cytoplasm. guanosine phosphorylase (No1), encoded by PNP1.
- alpha-D-ribose 1-phosphate(2-) + hypoxanthine + 2.1872e-06 prot_Q05788 → inosine + phosphate in the cytoplasm. inosine phosphorylase (reversible) (No1), encoded by PNP1.
- guanine + H+ + H2O → 9H-xanthine + ammonium in the cytoplasm. guanine deaminase (EC 3.5.4.3), encoded by ADY3.
- 1.6057e-06 prot_Q03262 + pmet_r_0907_REV → alpha-D-ribose 1-phosphate(2-) in the cytoplasm. phosphopentomutase (reversible) (No2), encoded by PRM15.
- pmet_r_0907 + 1.6057e-06 prot_Q03262 → ribose-5-phosphate in the cytoplasm. phosphopentomutase (No2), encoded by PRM15.
- 3',5'-cyclic GMP + H2O + 4.1459e-05 prot_P06776 → GMP + H+ in the cytoplasm. 3',5'-cyclic-nucleotide phosphodiesterase (No1), encoded by PDE2.
- 3',5'-cyclic CMP + H2O + 4.1459e-05 prot_P06776 → CMP + H+ in the cytoplasm. 3',5'-cyclic-nucleotide phosphodiesterase (No1), encoded by PDE2.
- adenosine + ATP + 1.0893e-05 prot_P47143 → ADP + AMP + H+ in the cytoplasm. adenosine kinase (No1), encoded by ADO1.
- AMP + H+ + H2O + 1.8412e-08 prot_P15274 → ammonium + IMP in the cytoplasm. adenosine monophosphate deaminase (No1), encoded by AMD1.
- ATP + 6.0386e-08 prot_P08678 → 3',5'-cyclic AMP + diphosphate in the cytoplasm. adenylate cyclase (No1), encoded by CYR1.
- 3',5'-cyclic AMP + H2O → pmet_r_0033 in the cytoplasm. 3',5'-cyclic-nucleotide phosphodiesterase (arm), encoded by PDE1 or PDE2.
- pmet_r_0033 + 4.1646e-07 prot_P22434 → AMP + H+ in the cytoplasm. 3',5'-cyclic-nucleotide phosphodiesterase (No1), encoded by PDE1.
- pmet_r_0033 + 4.1459e-05 prot_P06776 → AMP + H+ in the cytoplasm. 3',5'-cyclic-nucleotide phosphodiesterase (No2), encoded by PDE2.
- AMP + ATP → pmet_r_0148 in the cytoplasm. adenylate kinase (arm), encoded by FAP7 or ADK1.
- pmet_r_0148 + 3.1584e-07 prot_Q12055 → 2 ADP in the cytoplasm. adenylate kinase (No1), encoded by FAP7.
- pmet_r_0148 + 3.1584e-07 prot_P07170 → 2 ADP in the cytoplasm. adenylate kinase (No2), encoded by ADK1.
- AMP [mitochondrion] + ATP [mitochondrion] + 2.3742e-06 prot_P26364 [cytoplasm] → 2 ADP [mitochondrion]. adenylate kinase (No1), encoded by ADK2.
- AMP [mitochondrion] + GTP [mitochondrion] + 2.3742e-06 prot_P26364 [cytoplasm] → ADP [mitochondrion] + GDP [mitochondrion]. adenylate kinase (GTP) (No1), encoded by ADK2.
- ADP + ATP + H+ + 2.8935e-06 prot_P22108 → P(1),P(4)-bis(5'-adenosyl) tetraphosphate + phosphate in the cytoplasm. ATP adenylyltransferase (No1), encoded by APA2.
- H2O + P(1),P(4)-bis(5'-adenosyl) tetraphosphate + 6.3131e-05 prot_P49775 → 2 ADP + 2 H+ in the cytoplasm. Ap4A hydrolase (No1), encoded by HNT2.
- ADP + GTP + H+ + 2.8935e-06 prot_P22108 → P1-(5'-adenosyl),P4-(5'-guanosyl) tetraphosphate + phosphate in the cytoplasm. ATP adenylyltransferase (No1), encoded by APA2.
- GDP + GTP + H+ + 2.8935e-06 prot_P22108 → P(1),P(4)-bis(5'-guanosyl) tetraphosphate + phosphate in the cytoplasm. ATP adenylyltransferase (No1), encoded by APA2.
- ATP [cytoplasm] + H2O [cytoplasm] + 3.23e-07 prot_P40009 [cytoplasm] → ADP [cytoplasm] + H+ [extracellular] + phosphate [cytoplasm]. ATPase, cytosolic (No1), encoded by YND1.
- ADP + H2O + 3.5935e-06 prot_P40009 → AMP + H+ + phosphate in the cytoplasm. nucleoside diphosphatase (No1), encoded by YND1.
- GDP + H2O + 2.6787e-06 prot_P40009 → GMP + H+ + phosphate in the cytoplasm. nucleoside diphosphatase (No1), encoded by YND1.
- H2O + UDP + 3.4336e-06 prot_P40009 → H+ + phosphate + UMP in the cytoplasm. nucleoside diphosphatase (No1), encoded by YND1.
- ATP + dTDP + 1.3323e-07 prot_P36010 → ADP + dTTP in the cytoplasm. nucleoside diphosphate kinase (No1), encoded by YNK1.
- ATP + GDP + 1.3323e-07 prot_P36010 → ADP + GTP in the cytoplasm. nucleoside diphosphate kinase (No1), encoded by YNK1.
- GTP + H2O → pmet_r_0804 in the cytoplasm. nucleoside triphosphatase (arm), encoded by FUN12 or DNM1 or YND1.
- pmet_r_0804 + 3.1566e-05 prot_P39730 → GDP + H+ + phosphate in the cytoplasm. nucleoside triphosphatase (No1), encoded by FUN12.
- pmet_r_0804 + 8.9606e-05 prot_P54861 → GDP + H+ + phosphate in the cytoplasm. nucleoside triphosphatase (No2), encoded by DNM1.
- 3.4336e-06 prot_P40009 + pmet_r_0804 → GDP + H+ + phosphate in the cytoplasm. nucleoside triphosphatase (No3), encoded by YND1.
- ATP + UDP + 1.3323e-07 prot_P36010 → ADP + UTP in the cytoplasm. nucleoside-diphosphate kinase (ATP:UDP) (No1), encoded by YNK1.
- H2O + UTP + 2.6864e-06 prot_P40009 → H+ + phosphate + UDP in the cytoplasm. nucleoside triphosphatase (No1), encoded by YND1.
- ADP + H+ + phosphoenolpyruvate + 8.6697e-08 prot_P52489 → ATP + pyruvate in the cytoplasm. pyruvate kinase (No1), encoded by PYK2.
- ADP + TRX1 → pmet_r_0974 in the cytoplasm. ribonucleotide reductase (arm), encoded by RNR1 or RNR2.
- pmet_r_0974 + 2.1533e-05 prot_P21524 → dADP + H2O + TRX1 disulphide in the cytoplasm. ribonucleotide reductase (No1), encoded by RNR1.
- pmet_r_0974 + 2.1533e-05 prot_P09938 → dADP + H2O + TRX1 disulphide in the cytoplasm. ribonucleotide reductase (No2), encoded by RNR2.
- ADP + TRX1 → pmet_r_0975 in the nucleus. ribonucleotide reductase (arm), encoded by RNR1 or RNR2.
- 2.1533e-05 prot_P21524 [cytoplasm] + pmet_r_0975 [nucleus] → dADP [nucleus] + H2O [nucleus] + TRX1 disulphide [nucleus]. ribonucleotide reductase (No1), encoded by RNR1.
- 2.1533e-05 prot_P09938 [cytoplasm] + pmet_r_0975 [nucleus] → dADP [nucleus] + H2O [nucleus] + TRX1 disulphide [nucleus]. ribonucleotide reductase (No2), encoded by RNR2.
- CDP + TRX1 → pmet_r_0977 in the nucleus. ribonucleotide reductase (arm), encoded by RNR1 or RNR2.
- 2.1533e-05 prot_P21524 [cytoplasm] + pmet_r_0977 [nucleus] → dCDP [nucleus] + H2O [nucleus] + TRX1 disulphide [nucleus]. ribonucleotide reductase (No1), encoded by RNR1.
- 2.1533e-05 prot_P09938 [cytoplasm] + pmet_r_0977 [nucleus] → dCDP [nucleus] + H2O [nucleus] + TRX1 disulphide [nucleus]. ribonucleotide reductase (No2), encoded by RNR2.
- GDP + TRX1 → pmet_r_0978 in the cytoplasm. ribonucleotide reductase (arm), encoded by RNR1 or RNR2.
- 2.1533e-05 prot_P21524 + pmet_r_0978 → dGDP + H2O + TRX1 disulphide in the cytoplasm. ribonucleotide reductase (No1), encoded by RNR1.
- ATP + dGDP + 1.3323e-07 prot_P36010 → ADP + dGTP in the cytoplasm. nucleoside diphosphate kinase (No1), encoded by YNK1.
- ADP + dGDP + 1.8519e-07 prot_P15454 → ATP + dGMP in the cytoplasm. deoxyguanylate kinase (dGMP:ATP) (reversible) (No1), encoded by GUK1.
- ATP + dGMP + 5.4466e-07 prot_P15454 → ADP + dGDP in the cytoplasm. deoxyguanylate kinase (dGMP:ATP) (No1), encoded by GUK1.
- 2.1533e-05 prot_P09938 + pmet_r_0978 → dGDP + H2O + TRX1 disulphide in the cytoplasm. ribonucleotide reductase (No2), encoded by RNR2.
- GDP + TRX1 → pmet_r_0979 in the nucleus. ribonucleotide reductase (arm), encoded by RNR1 or RNR2.
- 2.1533e-05 prot_P21524 [cytoplasm] + pmet_r_0979 [nucleus] → dGDP [nucleus] + H2O [nucleus] + TRX1 disulphide [nucleus]. ribonucleotide reductase (No1), encoded by RNR1.
- 2.1533e-05 prot_P09938 [cytoplasm] + pmet_r_0979 [nucleus] → dGDP [nucleus] + H2O [nucleus] + TRX1 disulphide [nucleus]. ribonucleotide reductase (No2), encoded by RNR2.
- ATP + H+ + sulphate + 7.716e-06 prot_P08536 → 5'-adenylyl sulfate + diphosphate in the cytoplasm. sulfate adenylyltransferase (No1), encoded by MET3.
- 5'-adenylyl sulfate + ATP + 6.3131e-05 prot_Q02196 → 3'-phospho-5'-adenylyl sulfate + ADP + H+ in the cytoplasm. adenylyl-sulfate kinase (No1), encoded by MET14.
- ADP + H+ + sulphate + 2.8935e-06 prot_P22108 → 5'-adenylyl sulfate + phosphate in the cytoplasm. sulfate adenylyltransferase (ADP) (No1), encoded by APA2.
- ADP [mitochondrion] + GDP [mitochondrion] + 2.3742e-06 prot_P26364 [cytoplasm] → AMP [mitochondrion] + GTP [mitochondrion]. adenylate kinase (GTP) (reversible) (No1), encoded by ADK2.
- 2 ADP + 2 H+ + 6.3131e-05 prot_P49775 → H2O + P(1),P(4)-bis(5'-adenosyl) tetraphosphate in the cytoplasm. Ap4A hydrolase (reversible) (No1), encoded by HNT2.
- CDP + H2O + 9.201e-08 prot_P40009 → CMP + H+ + phosphate in the cytoplasm. nucleoside diphosphatase (No1), encoded by YND1.
- H2O + IDP + 3.4766e-06 prot_P40009 → H+ + IMP + phosphate in the cytoplasm. nucleoside diphosphatase (No1), encoded by YND1.
- ATP + CDP + 1.3323e-07 prot_P36010 → ADP + CTP in the cytoplasm. nucleoside diphosphate kinase (No1), encoded by YNK1.
- CTP + H2O + 9.201e-08 prot_P40009 → CDP + H+ + phosphate in the cytoplasm. nucleoside triphosphatase (No1), encoded by YND1.
- CDP + TRX1 → pmet_r_0976 in the cytoplasm. ribonucleotide reductase (arm), encoded by RNR1 or RNR2.
- 2.1533e-05 prot_P21524 + pmet_r_0976 → dCDP + H2O + TRX1 disulphide in the cytoplasm. ribonucleotide reductase (No1), encoded by RNR1.
- ATP + dCDP + 1.3323e-07 prot_P36010 → ADP + dCTP in the cytoplasm. nucleoside diphosphate kinase (No1), encoded by YNK1.
- 2.1533e-05 prot_P09938 + pmet_r_0976 → dCDP + H2O + TRX1 disulphide in the cytoplasm. ribonucleotide reductase (No2), encoded by RNR2.
- ATP + IDP + 1.3323e-07 prot_P36010 → ADP + ITP in the cytoplasm. nucleoside diphosphate kinase (No1), encoded by YNK1.
- H2O + ITP + 2.638e-06 prot_P40009 → H+ + IDP + phosphate in the cytoplasm. nucleoside triphosphatase (No1), encoded by YND1.
- ATP + dIDP + 1.3323e-07 prot_P36010 → ADP + dITP in the cytoplasm. nucleoside diphosphate kinase (No1), encoded by YNK1.
- ADP + dITP + 1.3323e-07 prot_P36010 → ATP + dIDP in the cytoplasm. nucleoside diphosphate kinase (reversible) (No1), encoded by YNK1.
- ATP + dUDP + 1.3323e-07 prot_P36010 → ADP + dUTP in the cytoplasm. nucleoside diphosphate kinase (No1), encoded by YNK1.
- ADP + dUTP + 1.3323e-07 prot_P36010 → ATP + dUDP in the cytoplasm. nucleoside diphosphate kinase (reversible) (No1), encoded by YNK1.
- D-glucose 6-phosphate + 6.9793e-07 prot_P33401 → D-glucose 1-phosphate in the cytoplasm. phosphoglucomutase (No1), encoded by PGM1.
- D-glucose 1-phosphate + 6.9793e-07 prot_P33401 → D-glucose 6-phosphate in the cytoplasm. phosphoglucomutase (reversible) (No1), encoded by PGM1.
- guanosine [mitochondrion] + phosphate [mitochondrion] + 3.171e-07 prot_Q05788 [cytoplasm] → alpha-D-ribose 1-phosphate(2-) [mitochondrion] + guanine [mitochondrion]. guanosine phosphorylase (No1), encoded by PNP1.
- alpha-D-ribose 1-phosphate(2-) [mitochondrion] + guanine [mitochondrion] + 1.7581e-06 prot_Q05788 [cytoplasm] → guanosine [mitochondrion] + phosphate [mitochondrion]. guanosine phosphorylase (reversible) (No1), encoded by PNP1.